Flavonoid biosynthesis - Primulina eburnea
KEGG pathway pebu00941
Organism: Primulina eburnea (Eukaryotes > Plants > Eudicots > African violet family)
The steps and any description are KEGG's general ones. This genome's genes are matched to them by orthology.
Class: Metabolism > Biosynthesis of other secondary metabolites

Flavonoids are a major class of plant secondary metabolites that serves a multitude of functions including pigments and antioxidant activity. Flavonoids are synthesized from phenylpropanoid derivatives by condensation with malonyl-CoA. For example, condensation of p-coumaroyl-CoA (C6-C3) with three malonyl-CoA (C3) molecules results in naringenin chalcone with a diphenylpropane (C6-C3-C6) unit, which is converted to naringenin with the flavone (2-phenylchromen-4-one) backbone by conjugate ring closure. These and further modifications yield a variety of structural forms including chalcones, flavanones, dihyroflavonols, and flavans, anthocyanins, flavones and flavonols, and isoflavonoids.

Flavonoid biosynthesis, naringenin => pelargonidin (module M00138, complete in this genome):
1. Naringenin => Dihydrokaempferol. Naringenin + 2-Oxoglutarate + Oxygen <=> Dihydrokaempferol + Succinate + CO2 (R02444, EC 1.14.11.9). Catalysed by naringenin 3-dioxygenase: 140817583, 140825743, 140831667.
2. Dihydrokaempferol => cis-3,4-Leucopelargonidin. cis-3,4-Leucopelargonidin + NADP+ <=> Dihydrokaempferol + NADPH + H+ (R03123, EC 1.1.1.219). Catalysed by bifunctional dihydroflavonol 4-reductase/flavanone 4-reductase: 140823007.
3. cis-3,4-Leucopelargonidin => Pelargonidin. cis-3,4-Leucopelargonidin + 2-Oxoglutarate + Oxygen <=> Pelargonidin + Succinate + CO2 + 2 H2O (R04276, EC 1.14.20.4). Catalysed by anthocyanidin synthase: 140808290.

Flavanone biosynthesis, p-coumaroyl-CoA => liquiritigenin (module M00940, partly present):
1. p-Coumaroyl-CoA => Isoliquiritigenin. p-Coumaroyl-CoA + 3 Malonyl-CoA + NADPH + H+ <=> Isoliquiritigenin + 4 CoA + 3 CO2 + NADP+ + H2O (R06568, EC 2.3.1.170). Catalysed by chalcone synthase: 140812708, 140814889, 140827816.
2. Isoliquiritigenin <=> Liquiritigenin (R06556, EC 5.5.1.6). Catalysed by chalcone isomerase: 140804565, 140840462.

Further reactions:
Naringenin => Eriodictyol. Naringenin + [Reduced NADPH---hemoprotein reductase] + Oxygen <=> Eriodictyol + [Oxidized NADPH---hemoprotein reductase] + H2O (R02442, EC 1.14.14.81, 1.14.14.82). Catalysed by flavonoid 3'-monooxygenase: 140807469, 140822925; flavonoid 3',5'-hydroxylase: 140836774.
Luteolin => Tricetin. Luteolin + [Reduced NADPH---hemoprotein reductase] + Oxygen <=> Tricetin + [Oxidized NADPH---hemoprotein reductase] + H2O (R10260, EC 1.14.14.81). Catalysed by flavonoid 3',5'-hydroxylase: 140836774.
Eriodictyol => Taxifolin. Eriodictyol + 2-Oxoglutarate + Oxygen <=> Taxifolin + Succinate + CO2 (R03640, EC 1.14.11.9). Catalysed by naringenin 3-dioxygenase: 140817583, 140825743, 140831667.
Taxifolin => Quercetin. Taxifolin + 2-Oxoglutarate + Oxygen <=> Quercetin + Succinate + CO2 + H2O (R02160, EC 1.14.20.6). Catalysed by flavonol synthase: 140825677.
Quercetin => Myricetin. Quercetin + [Reduced NADPH---hemoprotein reductase] + Oxygen <=> Myricetin + [Oxidized NADPH---hemoprotein reductase] + H2O (R10258, EC 1.14.14.81). Catalysed by flavonoid 3',5'-hydroxylase: 140836774.
Taxifolin => Leucocyanidin. Leucocyanidin + NADP+ <=> Taxifolin + NADPH + H+ (R03636, EC 1.1.1.219). Catalysed by bifunctional dihydroflavonol 4-reductase/flavanone 4-reductase: 140823007.
Leucocyanidin => Cyanidin. Cyanidin + Succinate + CO2 + 2 H2O <=> Leucocyanidin + 2-Oxoglutarate + Oxygen + H+ (R05036, EC 1.14.20.4). Catalysed by anthocyanidin synthase: 140808290.
Cyanidin => (-)-Epicatechin. (-)-Epicatechin + 2 NADP+ <=> Cyanidin + 2 NADPH + H+ (R06542, EC 1.3.1.77). Catalysed by anthocyanidin reductase: 140838804.
Leucocyanidin => Taxifolin. Leucocyanidin + 2-Oxoglutarate + Oxygen <=> Taxifolin + Succinate + CO2 + H2O (R05723, EC 1.14.20.4). Catalysed by anthocyanidin synthase: 140808290.
Taxifolin => Dihydromyricetin. Taxifolin + [Reduced NADPH---hemoprotein reductase] + Oxygen <=> Dihydromyricetin + [Oxidized NADPH---hemoprotein reductase] + H2O (R03639, EC 1.14.14.81). Catalysed by flavonoid 3',5'-hydroxylase: 140836774.
Dihydromyricetin => Leucodelphinidin. Leucodelphinidin + NADP+ <=> Dihydromyricetin + NADPH + H+ (R05038, EC 1.1.1.219). Catalysed by bifunctional dihydroflavonol 4-reductase/flavanone 4-reductase: 140823007.
Leucodelphinidin => Delphinidin. Delphinidin + Succinate + CO2 + 2 H2O <=> Leucodelphinidin + 2-Oxoglutarate + Oxygen + H+ (R05037, EC 1.14.20.4). Catalysed by anthocyanidin synthase: 140808290.
Delphinidin => (-)-Epigallocatechin. (-)-Epigallocatechin + 2 NADP+ <=> Delphinidin + 2 NADPH + H+ (R06543, EC 1.3.1.77). Catalysed by anthocyanidin reductase: 140838804.
Leucodelphinidin => (+)-Gallocatechin. Leucodelphinidin + NADPH + H+ <=> (+)-Gallocatechin + NADP+ + H2O (R06533, EC 1.17.1.3). Catalysed by leucoanthocyanidin reductase: 140816801.
Dihydromyricetin => Myricetin. Dihydromyricetin + 2-Oxoglutarate + Oxygen <=> Myricetin + Succinate + CO2 + H2O (R06539, EC 1.14.20.6). Catalysed by flavonol synthase: 140825677.
Leucocyanidin => (+)-Catechin. Leucocyanidin + NADPH + H+ <=> (+)-Catechin + NADP+ + H2O (R06532, EC 1.17.1.3). Catalysed by leucoanthocyanidin reductase: 140816801.
Eriodictyol => Luteoforol. Luteoforol + NADP+ <=> Eriodictyol + NADPH + H+ (R04901, EC 1.1.1.234). Catalysed by bifunctional dihydroflavonol 4-reductase/flavanone 4-reductase: 140823007.
Eriodictyol => Pentahydroxyflavanone. Eriodictyol + [Reduced NADPH---hemoprotein reductase] + Oxygen <=> Pentahydroxyflavanone + [Oxidized NADPH---hemoprotein reductase] + H2O (R04902, EC 1.14.14.81). Catalysed by flavonoid 3',5'-hydroxylase: 140836774.
Pentahydroxyflavanone => Dihydromyricetin. Pentahydroxyflavanone + 2-Oxoglutarate + Oxygen <=> Dihydromyricetin + Succinate + CO2 (R05039, EC 1.14.11.9). Catalysed by naringenin 3-dioxygenase: 140817583, 140825743, 140831667.
Eriodictyol => Luteolin. Eriodictyol + [Reduced NADPH---hemoprotein reductase] + Oxygen <=> Luteolin + [Oxidized NADPH---hemoprotein reductase] + 2 H2O (R12279, EC 1.14.19.76). Catalysed by flavone synthase II: 140809461.
Apigenin => Luteolin. Apigenin + [Reduced NADPH---hemoprotein reductase] + Oxygen <=> Luteolin + [Oxidized NADPH---hemoprotein reductase] + H2O (R06537, EC 1.14.14.81, 1.14.14.82). Catalysed by flavonoid 3'-monooxygenase: 140807469, 140822925; flavonoid 3',5'-hydroxylase: 140836774.
Naringenin 7-O-beta-D-glucoside => Naringin. Naringenin 7-O-beta-D-glucoside + UDP-L-rhamnose <=> Naringin + UDP (R06820, EC 2.4.1.236). Catalysed by flavanone 7-O-glucoside 2''-O-beta-L-rhamnosyltransferase: 140808765, 140808937, 140810435, 140834450, 140834490.
Naringenin => Apiforol. Naringenin + NADPH + H+ <=> Apiforol + NADP+ (R06610, EC 1.1.1.234). Catalysed by bifunctional dihydroflavonol 4-reductase/flavanone 4-reductase: 140823007.
Hesperetin 7-O-glucoside => Neohesperidin. Hesperetin 7-O-glucoside + UDP-L-rhamnose <=> Neohesperidin + UDP (R08022, EC 2.4.1.236). Catalysed by flavanone 7-O-glucoside 2''-O-beta-L-rhamnosyltransferase: 140808765, 140808937, 140810435, 140834450, 140834490.
Naringenin => Apigenin. Naringenin + [Reduced NADPH---hemoprotein reductase] + Oxygen <=> Apigenin + [Oxidized NADPH---hemoprotein reductase] + 2 H2O (R12278, EC 1.14.19.76). Catalysed by flavone synthase II: 140809461.
Dihydrokaempferol => Taxifolin. Dihydrokaempferol + [Reduced NADPH---hemoprotein reductase] + Oxygen <=> Taxifolin + [Oxidized NADPH---hemoprotein reductase] + H2O (R03124, EC 1.14.14.81, 1.14.14.82). Catalysed by flavonoid 3'-monooxygenase: 140807469, 140822925; flavonoid 3',5'-hydroxylase: 140836774.
Dihydrokaempferol => Kaempferol. Dihydrokaempferol + 2-Oxoglutarate + Oxygen <=> Kaempferol + Succinate + CO2 + H2O (R03126, EC 1.14.20.6). Catalysed by flavonol synthase: 140825677.
Kaempferol => Quercetin. Kaempferol + [Reduced NADPH---hemoprotein reductase] + Oxygen <=> Quercetin + [Oxidized NADPH---hemoprotein reductase] + H2O (R06538, EC 1.14.14.81, 1.14.14.82). Catalysed by flavonoid 3'-monooxygenase: 140807469, 140822925; flavonoid 3',5'-hydroxylase: 140836774.
cis-3,4-Leucopelargonidin => Dihydrokaempferol. cis-3,4-Leucopelargonidin + 2-Oxoglutarate + Oxygen <=> Dihydrokaempferol + Succinate + CO2 + H2O (R06540, EC 1.14.20.4). Catalysed by anthocyanidin synthase: 140808290.
cis-3,4-Leucopelargonidin => Afzelechin. cis-3,4-Leucopelargonidin + NADPH + H+ <=> Afzelechin + NADP+ + H2O (R06615, EC 1.17.1.3). Catalysed by leucoanthocyanidin reductase: 140816801.
Pelargonidin => (-)-Epiafzelechin. (-)-Epiafzelechin + 2 NADP+ <=> Pelargonidin + 2 NADPH + H+ (R06541, EC 1.3.1.77). Catalysed by anthocyanidin reductase: 140838804.
p-Coumaroyl-CoA => Naringenin chalcone. p-Coumaroyl-CoA + 3 Malonyl-CoA <=> Naringenin chalcone + 4 CoA + 3 CO2 (R01613, EC 2.3.1.74). Catalysed by chalcone synthase: 140812708, 140814889, 140827816.
Naringenin chalcone => Naringenin. Naringenin <=> Naringenin chalcone (R02446, EC 5.5.1.6). Catalysed by chalcone isomerase: 140804565, 140840462.
p-Coumaroyl-CoA => 4-Coumaroylshikimate. p-Coumaroyl-CoA + Shikimate <=> CoA + 4-Coumaroylshikimate (R02416, EC 2.3.1.133). Catalysed by shikimate O-hydroxycinnamoyltransferase: 140803424, 140803425, 140818314, 140818483, 140819680, 140839578, 140842796, 140842797.
4-Coumaroylshikimate => 5-O-Caffeoylshikimic acid. 4-Coumaroylshikimate + [Reduced NADPH---hemoprotein reductase] + Oxygen <=> 5-O-Caffeoylshikimic acid + [Oxidized NADPH---hemoprotein reductase] + H2O (R06582, EC 1.14.14.96). Catalysed by 5-O-(4-coumaroyl)-D-quinate 3'-monooxygenase: 140809273, 140825345, 140825346, 140832246, 140832247.
5-O-Caffeoylshikimic acid => Caffeoyl-CoA. 5-O-Caffeoylshikimic acid + CoA <=> Caffeoyl-CoA + Shikimate (R07433, EC 2.3.1.133). Catalysed by shikimate O-hydroxycinnamoyltransferase: 140803424, 140803425, 140818314, 140818483, 140819680, 140839578, 140842796, 140842797.
Caffeoyl-CoA => Feruloyl-CoA. S-Adenosyl-L-methionine + Caffeoyl-CoA <=> S-Adenosyl-L-homocysteine + Feruloyl-CoA (R01942, EC 2.1.1.104). Catalysed by caffeoyl-CoA O-methyltransferase: 140816446, 140818041, 140824837, 140828028, 140828207, 140832316, 140840617.
Feruloyl-CoA => Homoeriodictyol chalcone. Feruloyl-CoA + 3 Malonyl-CoA <=> Homoeriodictyol chalcone + 4 CoA + 3 CO2 (R07989, EC 2.3.1.74). Catalysed by chalcone synthase: 140812708, 140814889, 140827816.
Caffeoyl-CoA => Eriodictyol chalcone. Caffeoyl-CoA + 3 Malonyl-CoA <=> Eriodictyol chalcone + 4 CoA + 3 CO2 (R07988, EC 2.3.1.74). Catalysed by chalcone synthase: 140812708, 140814889, 140827816.
p-Coumaroyl-CoA => p-Coumaroyl quinic acid. p-Coumaroyl-CoA + Quinate <=> CoA + p-Coumaroyl quinic acid (R07432, EC 2.3.1.133). Catalysed by shikimate O-hydroxycinnamoyltransferase: 140803424, 140803425, 140818314, 140818483, 140819680, 140839578, 140842796, 140842797.
p-Coumaroyl quinic acid => Chlorogenate. p-Coumaroyl quinic acid + [Reduced NADPH---hemoprotein reductase] + Oxygen <=> Chlorogenate + [Oxidized NADPH---hemoprotein reductase] + H2O (R04342, EC 1.14.14.96). Catalysed by 5-O-(4-coumaroyl)-D-quinate 3'-monooxygenase: 140809273, 140825345, 140825346, 140832246, 140832247.
Chlorogenate => Caffeoyl-CoA. Caffeoyl-CoA + Quinate <=> CoA + Chlorogenate (R01945, EC 2.3.1.133). Catalysed by shikimate O-hydroxycinnamoyltransferase: 140803424, 140803425, 140818314, 140818483, 140819680, 140839578, 140842796, 140842797.
Dihydro-4-coumaroyl-CoA => Phloretin. Dihydro-4-coumaroyl-CoA + 3 Malonyl-CoA <=> Phloretin + 4 CoA + 3 CO2 (R12117, EC 2.3.1.74). Catalysed by chalcone synthase: 140812708, 140814889, 140827816.
Phloretin => Phlorizin. UDP-glucose + Phloretin <=> UDP + Phlorizin (R12088, EC 2.4.1.357). Catalysed by phlorizin synthase: 140813896.
Butein <=> Butin (R07995, EC 5.5.1.6). Catalysed by chalcone isomerase: 140804565, 140840462.
Butin => Fustin. Butin + 2-Oxoglutarate + Oxygen <=> Fustin + Succinate + CO2 (R07997, EC 1.14.11.9). Catalysed by naringenin 3-dioxygenase: 140817583, 140825743, 140831667.
Fustin => Fisetinidol-4beta-ol. Fisetinidol-4beta-ol + NADP+ <=> Fustin + NADPH + H+ (R07999, EC 1.1.1.219). Catalysed by bifunctional dihydroflavonol 4-reductase/flavanone 4-reductase: 140823007.
Liquiritigenin => Garbanzol. Liquiritigenin + 2-Oxoglutarate + Oxygen <=> Garbanzol + Succinate + CO2 (R07996, EC 1.14.11.9). Catalysed by naringenin 3-dioxygenase: 140817583, 140825743, 140831667.
Garbanzol => 5-Deoxyleucopelargonidin. 5-Deoxyleucopelargonidin + NADP+ <=> Garbanzol + NADPH + H+ (R07998, EC 1.1.1.219). Catalysed by bifunctional dihydroflavonol 4-reductase/flavanone 4-reductase: 140823007.
Garbanzol => Fustin. Garbanzol + [Reduced NADPH---hemoprotein reductase] + Oxygen <=> Fustin + [Oxidized NADPH---hemoprotein reductase] + H2O (R08032, EC 1.14.14.82). Catalysed by flavonoid 3'-monooxygenase: 140807469, 140822925.
Liquiritigenin => Butin. Liquiritigenin + [Reduced NADPH---hemoprotein reductase] + Oxygen <=> Butin + [Oxidized NADPH---hemoprotein reductase] + H2O (R08002, EC 1.14.14.82). Catalysed by flavonoid 3'-monooxygenase: 140807469, 140822925.
Liquiritigenin => 7,4'-Dihydroxyflavone. Liquiritigenin + [Reduced NADPH---hemoprotein reductase] + Oxygen <=> 7,4'-Dihydroxyflavone + [Oxidized NADPH---hemoprotein reductase] + 2 H2O (R12277, EC 1.14.19.76). Catalysed by flavone synthase II: 140809461.
Cinnamoyl-CoA => Pinocembrin chalcone. Cinnamoyl-CoA + 3 Malonyl-CoA <=> Pinocembrin chalcone + 4 CoA + 3 CO2 (R07987, EC 2.3.1.74). Catalysed by chalcone synthase: 140812708, 140814889, 140827816.
Pinocembrin chalcone <=> Pinocembrin (R07990, EC 5.5.1.6). Catalysed by chalcone isomerase: 140804565, 140840462.
Pinocembrin => Pinobanksin. Pinocembrin + 2-Oxoglutarate + Oxygen <=> Pinobanksin + Succinate + CO2 (R07993, EC 1.14.11.9). Catalysed by naringenin 3-dioxygenase: 140817583, 140825743, 140831667.
Pinobanksin => Galangin. Pinobanksin + 2-Oxoglutarate + Oxygen <=> Galangin + Succinate + CO2 + H2O (R08082, EC 1.14.20.6). Catalysed by flavonol synthase: 140825677.
Cinnamoyl-CoA => p-Coumaroyl-CoA. Cinnamoyl-CoA + [Reduced NADPH---hemoprotein reductase] + Oxygen <=> p-Coumaroyl-CoA + [Oxidized NADPH---hemoprotein reductase] + H2O (R08815, EC 1.14.14.91). Catalysed by trans-cinnamate 4-monooxygenase: 140809577, 140809637, 140810931, 140810932, 140823100, 140835996.

Modules complete in this genome:
Flavanone biosynthesis, phenylalanine => naringenin (M00137)
Flavonoid biosynthesis, naringenin => pelargonidin (M00138)
